MapMan bin: Secondary metabolism > phenolics > p-coumaroyl-CoA biosynthesis > phenylalanine ammonia lyase activity > phenylalanine ammonia lyase (PAL)
Species: Zea mays
Database: MapMan bin assignment (PLAZA 5.0)
Identifier: 9.2.1.1.1
Parent bin: Secondary metabolism > phenolics > p-coumaroyl-CoA biosynthesis > phenylalanine ammonia lyase activity

Genes assigned to this bin (11):
LOC100281042, Zm00001eb185240, LOC100273579, LOC103627433, LOC109943525, Zm00001eb205530, LOC100381820, Zm00001eb228950, LOC100384215, LOC100281532, LOC100285115
